Glycogen biosynthesis in Pseudoalteromonas luteoviolacea DSM 6061

Class: Glycan biosynthesis. Proteins placed by automatic annotation (unreviewed entries).

Member: glucose-1-phosphate adenylyltransferase (EC 2.7.7.27). Genes: glgC (N475_15065, A0A166X187)
  alpha-D-glucose 1-phosphate + ATP + H(+) = ADP-alpha-D-glucose + diphosphate [RHEA:12120]
Other members. Genes: glgB (N475_15050, A0A166X168)
